Peptidoglycan biosynthesis in Salipiger aestuarii

Class: Cell wall biogenesis. Proteins placed by automatic annotation (unreviewed entries).

Member: D-alanine--D-alanine ligase (EC 6.3.2.4). Genes: ddl (ATI53_1002145, A0A327YRJ9)
  2 D-alanine + ATP = D-alanyl-D-alanine + ADP + phosphate + H(+) [RHEA:11224]
Member: UDP-N-acetylmuramate dehydrogenase (EC 1.3.1.98). Genes: murB (ATI53_1002144, A0A327YTB4)
  UDP-N-acetyl-alpha-D-muramate + NADP(+) = UDP-N-acetyl-3-O-(1-carboxyvinyl)-alpha-D-glucosamine + NADPH + H(+) [RHEA:12248]
Member: glutamate racemase (EC 5.1.1.3). Genes: murI (ATI53_102742, A0A327Y3G1)
  L-glutamate = D-glutamate [RHEA:12813]
Member: UDP-N-acetylmuramoyl-L-alanine--D-glutamate ligase (EC 6.3.2.9). Genes: murD (ATI53_106212, A0A327XNY9)
  UDP-N-acetyl-alpha-D-muramoyl-L-alanine + D-glutamate + ATP = UDP-N-acetyl-alpha-D-muramoyl-L-alanyl-D-glutamate + ADP + phosphate + H(+) [RHEA:16429]
Member: UDP-N-acetylglucosamine 1-carboxyvinyltransferase (EC 2.5.1.7). Genes: murA (ATI53_104145, A0A327XXD2)
  phosphoenolpyruvate + UDP-N-acetyl-alpha-D-glucosamine = UDP-N-acetyl-3-O-(1-carboxyvinyl)-alpha-D-glucosamine + phosphate [RHEA:18681]
Member: UDP-N-acetylmuramate--L-alanine ligase (EC 6.3.2.8). Genes: murC (ATI53_1002142, A0A327YPR1)
  UDP-N-acetyl-alpha-D-muramate + L-alanine + ATP = UDP-N-acetyl-alpha-D-muramoyl-L-alanine + ADP + phosphate + H(+) [RHEA:23372]
Member: UDP-N-acetylmuramoyl-L-alanyl-D-glutamate--2,6-diaminopimelate ligase (EC 6.3.2.13). Genes: murE (ATI53_10629, A0A327XLD0)
  UDP-N-acetyl-alpha-D-muramoyl-L-alanyl-D-glutamate + meso-2,6-diaminopimelate + ATP = UDP-N-acetyl-alpha-D-muramoyl-L-alanyl-gamma-D-glutamyl-meso-2,6-diaminopimelate + ADP + phosphate + H(+) [RHEA:23676]
Member: peptidoglycan glycosyltransferase (EC 2.4.99.28). Genes: ATI53_102928 (A0A327Y018), mtgA (ATI53_10228, A0A327Y380), ATI53_102216 (A0A327Y4Z9), ATI53_101144 (A0A327YFA6), mrdB (ATI53_100132, A0A327YW41)
  [GlcNAc-(1->4)-Mur2Ac(oyl-L-Ala-gamma-D-Glu-L-Lys-D-Ala-D-Ala)](n)-di-trans,octa-cis-undecaprenyl diphosphate + beta-D-GlcNAc-(1->4)-Mur2Ac(oyl-L-Ala-gamma-D-Glu-L-Lys-D-Ala-D-Ala)-di-trans,octa-cis-undecaprenyl diphosphate = [GlcNAc-(1->4)-Mur2Ac(oyl-L-Ala-gamma-D-Glu-L-Lys-D-Ala-D-Ala)](n+1)-di-trans,octa-cis-undecaprenyl diphosphate + di-trans,octa-cis-undecaprenyl diphosphate + H(+) [RHEA:23708]
Member: UDP-N-acetylmuramoyl-tripeptide--D-alanyl-D-alanine ligase (EC 6.3.2.10). Genes: murF (ATI53_106210, A0A327XV89)
  D-alanyl-D-alanine + UDP-N-acetyl-alpha-D-muramoyl-L-alanyl-gamma-D-glutamyl-meso-2,6-diaminopimelate + ATP = UDP-N-acetyl-alpha-D-muramoyl-L-alanyl-gamma-D-glutamyl-meso-2,6-diaminopimeloyl-D-alanyl-D-alanine + ADP + phosphate + H(+) [RHEA:28374]
Member: phospho-N-acetylmuramoyl-pentapeptide-transferase (EC 2.7.8.13). Genes: mraY (ATI53_106211, A0A327XM36)
  UDP-N-acetyl-alpha-D-muramoyl-L-alanyl-gamma-D-glutamyl-meso-2,6-diaminopimeloyl-D-alanyl-D-alanine + di-trans,octa-cis-undecaprenyl phosphate = di-trans,octa-cis-undecaprenyl diphospho-N-acetyl-alpha-D-muramoyl-L-alanyl-D-glutamyl-meso-2,6-diaminopimeloyl-D-alanyl-D-alanine + UMP [RHEA:28386]
Member: undecaprenyldiphospho-muramoylpentapeptide beta-N-acetylglucosaminyltransferase (EC 2.4.1.227). Genes: murG (ATI53_1002141, A0A327YR10)
  di-trans,octa-cis-undecaprenyl diphospho-N-acetyl-alpha-D-muramoyl-L-alanyl-D-glutamyl-meso-2,6-diaminopimeloyl-D-alanyl-D-alanine + UDP-N-acetyl-alpha-D-glucosamine = di-trans,octa-cis-undecaprenyl diphospho-[N-acetyl-alpha-D-glucosaminyl-(1->4)]-N-acetyl-alpha-D-muramoyl-L-alanyl-D-glutamyl-meso-2,6-diaminopimeloyl-D-alanyl-D-alanine + UDP + H(+) [RHEA:31227]
Other members. Genes: ATI53_10486 (A0A327XU63), ATI53_10488 (A0A327XZQ0), ATI53_103535 (A0A327Y0Z8), murJ (ATI53_102249, A0A327Y440), ATI53_102637 (A0A327Y5I7), ATI53_1009103 (A0A327YE89), ATI53_1009120 (A0A327YFW0), ATI53_100458 (A0A327YKJ1), ATI53_1003110 (A0A327YLK9), ATI53_100460 (A0A327YLZ9), ATI53_1009102 (A0A327YM68), ATI53_1005124 (A0A327YME2)
